Organism: Thermanaerovibrio acidaminovorans DSM 6589. Proteins placed by automatic annotation (unreviewed entries).

Sub-pathway: IMP from 5-formamido-1-(5-phospho-D-ribosyl)imidazole-4-carboxamide
Step 1 of 1: IMP cyclohydrolase (EC 3.5.4.10); phosphoribosylaminoimidazolecarboxamide formyltransferase (EC 2.1.2.3). Genes: purH (Taci_0757, D1B9N7)
  IMP + H2O = 5-formamido-1-(5-phospho-D-ribosyl)imidazole-4-carboxamide [RHEA:18445]
  (6R)-10-formyltetrahydrofolate + 5-amino-1-(5-phospho-beta-D-ribosyl)imidazole-4-carboxamide = 5-formamido-1-(5-phospho-D-ribosyl)imidazole-4-carboxamide + (6S)-5,6,7,8-tetrahydrofolate [RHEA:22192]

Sub-pathway: N(1)-(5-phospho-D-ribosyl)glycinamide from 5-phospho-alpha-D-ribose 1-diphosphate
Step 1 of 2: amidophosphoribosyltransferase (EC 2.4.2.14). Genes: purF (Taci_0760, D1B9P0)
  5-phospho-beta-D-ribosylamine + L-glutamate + diphosphate = 5-phospho-alpha-D-ribose 1-diphosphate + L-glutamine + H2O [RHEA:14905]
Step 2 of 2: phosphoribosylamine--glycine ligase (EC 6.3.4.13). Genes: purD (Taci_0756, D1B9N6)
  5-phospho-beta-D-ribosylamine + glycine + ATP = N(1)-(5-phospho-beta-D-ribosyl)glycinamide + ADP + phosphate + H(+) [RHEA:17453]

Sub-pathway: N(2)-formyl-N(1)-(5-phospho-D-ribosyl)glycinamide from N(1)-(5-phospho-D-ribosyl)glycinamide (10-formyl THF route)
Step 1 of 1: phosphoribosylglycinamide formyltransferase 1 (EC 2.1.2.2). Genes: purN (Taci_0758, D1B9N8)
  N(1)-(5-phospho-beta-D-ribosyl)glycinamide + (6R)-10-formyltetrahydrofolate = N(2)-formyl-N(1)-(5-phospho-beta-D-ribosyl)glycinamide + (6S)-5,6,7,8-tetrahydrofolate + H(+) [RHEA:15053]

Sub-pathway: 5-amino-1-(5-phospho-D-ribosyl)imidazole from N(2)-formyl-N(1)-(5-phospho-D-ribosyl)glycinamide
Step 1 of 2: phosphoribosylformylglycinamidine synthase (EC 6.3.5.3). Genes: purL (Taci_0761, D1B9P1), purS (Taci_0763, D1B9P3)
  N(2)-formyl-N(1)-(5-phospho-beta-D-ribosyl)glycinamide + L-glutamine + ATP + H2O = 2-formamido-N(1)-(5-O-phospho-beta-D-ribosyl)acetamidine + L-glutamate + ADP + phosphate + H(+) [RHEA:17129]
Step 1 of 2: phosphoribosylformylglycinamidine synthase (EC 6.3.5.3); glutaminase (EC 3.5.1.2). Genes: purQ (Taci_0762, D1B9P2)
  N(2)-formyl-N(1)-(5-phospho-beta-D-ribosyl)glycinamide + L-glutamine + ATP + H2O = 2-formamido-N(1)-(5-O-phospho-beta-D-ribosyl)acetamidine + L-glutamate + ADP + phosphate + H(+) [RHEA:17129]
  L-glutamine + H2O = L-glutamate + NH4(+) [RHEA:15889]
Step 2 of 2: phosphoribosylformylglycinamidine cyclo-ligase (EC 6.3.3.1). Genes: purM (Taci_0759, D1B9N9)
  2-formamido-N(1)-(5-O-phospho-beta-D-ribosyl)acetamidine + ATP = 5-amino-1-(5-phospho-beta-D-ribosyl)imidazole + ADP + phosphate + H(+) [RHEA:23032]

Sub-pathway: 5-amino-1-(5-phospho-D-ribosyl)imidazole-4-carboxylate from 5-amino-1-(5-phospho-D-ribosyl)imidazole (N5-CAIR route)
Step 2 of 2: 5-(carboxyamino)imidazole ribonucleotide mutase (EC 5.4.99.18). Genes: purE (Taci_0755, D1B9N5)
  5-carboxyamino-1-(5-phospho-D-ribosyl)imidazole + H(+) = 5-amino-1-(5-phospho-D-ribosyl)imidazole-4-carboxylate [RHEA:13193]

Sub-pathway: 5-amino-1-(5-phospho-D-ribosyl)imidazole-4-carboxamide from 5-amino-1-(5-phospho-D-ribosyl)imidazole-4-carboxylate
Step 1 of 2: phosphoribosylaminoimidazolesuccinocarboxamide synthase (EC 6.3.2.6). Genes: purC (Taci_0764, D1B9P4)
  5-amino-1-(5-phospho-D-ribosyl)imidazole-4-carboxylate + L-aspartate + ATP = (2S)-2-[5-amino-1-(5-phospho-beta-D-ribosyl)imidazole-4-carboxamido]succinate + ADP + phosphate + 2 H(+) [RHEA:22628]
Step 2 of 2: adenylosuccinate lyase (EC 4.3.2.2). Genes: Taci_1014 (D1B5F5)
  (2S)-2-[5-amino-1-(5-phospho-beta-D-ribosyl)imidazole-4-carboxamido]succinate = 5-amino-1-(5-phospho-beta-D-ribosyl)imidazole-4-carboxamide + fumarate [RHEA:23920]
  N(6)-(1,2-dicarboxyethyl)-AMP = fumarate + AMP [RHEA:16853]

Pathway: IMP biosynthesis via de novo pathway (purine metabolism) in Thermanaerovibrio acidaminovorans DSM 6589.
